Organism: Nitrosomonas aestuarii. Proteins placed by automatic annotation (unreviewed entries).

Sub-pathway: protein N(6)-(lipoyl)lysine from octanoyl-[acyl-carrier-protein]
Step 1 of 2: lipoyl(octanoyl) transferase (EC 2.3.1.181). Genes: lipB (SAMN05216302_10419, A0A1I4FTN6)
  octanoyl-[ACP] + L-lysyl-[protein] = N(6)-octanoyl-L-lysyl-[protein] + holo-[ACP] + H(+) [RHEA:17665]
Step 2 of 2: lipoyl synthase (EC 2.8.1.8). Genes: lipA (SAMN05216302_104110, A0A1I4FRJ8)
  [[Fe-S] cluster scaffold protein carrying a second [4Fe-4S](2+) cluster] + N(6)-octanoyl-L-lysyl-[protein] + 2 oxidized [2Fe-2S]-[ferredoxin] + 2 S-adenosyl-L-methionine + 4 H(+) = [[Fe-S] cluster scaffold protein] + N(6)-[(R)-dihydrolipoyl]-L-lysyl-[protein] + 4 Fe(3+) + 2 hydrogen sulfide + 2 5'-deoxyadenosine + 2 L-methionine + 2 reduced [2Fe-2S]-[ferredoxin] [RHEA:16585]

Pathway: protein lipoylation via endogenous pathway (protein modification) in Nitrosomonas aestuarii.
